Nicotinate and nicotinamide metabolism in unclassified Lachnoclostridium (metagenomic species pangenome msp_0780)
Subsystem of Gut microbiome atlas model msp_0780, a genome-scale metabolic model of unclassified Lachnoclostridium (metagenomic species pangenome msp_0780). It holds 12 reactions.
The model file names no subsystems; reactions are grouped by the subsystem or pathway that their identifiers have in BiGG, VMH, KEGG or MetaCyc, so a group may be only a fragment of its pathway.

- ATP + NAD => NADP + ADP in the cytosol. ATP:NAD+ 2'-phosphotransferase (EC 2.7.1.23), no gene assigned.
- O2 + L-Aspartate => H2O2 + H+ + Iminoaspartate in the cytosol. L-aspartate oxidase (EC 1.4.3.16), no gene assigned.
- NADPH + H+ + 6-Hydroxynicotinate => H2O + NADP + Niacin in the cytosol. nicotinate:NADP+ 6-oxidoreductase (hydroxylating) (EC 1.17.1.5), no gene assigned.
- PPi + Nicotinate ribonucleotide <=> H+ + PRPP + Niacin in the cytosol. Nicotinate D-ribonucleotide:pyrophosphate phosphoribosyltransferase (EC 2.4.2.11), no gene assigned.
- Phosphate + Nicotinate D-ribonucleoside <=> Niacin + Ribose 1-phosphate in the cytosol. Nicotinate D-ribonucleoside:orthophosphate ribosyltransferase (EC 2.4.2.1), no gene assigned.
- Phosphate + N-Ribosylnicotinamide <=> Nicotinamide + Ribose 1-phosphate in the cytosol. N-Ribosylnicotinamide:orthophosphate ribosyltransferase (EC 2.4.2.1), no gene assigned.
- H2O + Nicotinamide => NH3 + Niacin in the cytosol. Nicotinamide amidohydrolase (EC 3.5.1.19), no gene assigned.
- H2O + Nicotinamide ribonucleotide => NH3 + Nicotinate ribonucleotide in the cytosol. Nicotinamide-D-ribonucleotide amidohydrolase (EC 3.5.1.42), no gene assigned.
- ATP + Nicotinate ribonucleotide <=> PPi + Deamido-NAD in the cytosol. ATP:nicotinamide-nucleotide adenylyltransferase (EC 2.7.7.1, 2.7.7.18), no gene assigned.
- H2O + ATP + L-Glutamine + Deamido-NAD => NAD + PPi + AMP + L-Glutamate in the cytosol. Deamido-NAD+:L-glutamine amido-ligase (AMP-forming) (EC 6.3.5.1), no gene assigned.
- H2O + Nicotinate ribonucleotide => Phosphate + H+ + Nicotinate D-ribonucleoside in the cytosol. Nicotinate D-ribonucleotide phosphohydrolase (EC 3.1.3.5), no gene assigned.
- H2O + Nicotinamide ribonucleotide => Phosphate + H+ + N-Ribosylnicotinamide in the cytosol. Nicotinamide ribonucleotide phosphohydrolase (EC 3.1.3.5), no gene assigned.